Pathway: Integrin signaling - Phytophthora infestans
KEGG pathway pif04518
Organism: Phytophthora infestans (Eukaryotes > Protists > Stramenopiles > Oomycetes)
Projected from a reference pathway through KEGG orthologs, so not all of it need apply to this organism.

## Interactions and regulation (reference wiring, genes placed by orthology)
Key: -> activation, -| inhibition, => induced expression, =| repressed expression, --- binding, -+- dissociation, ..> indirect effect, -/- lost interaction, ... state change.
PITG_13237 [ACTN1_4] -> PITG_15078 [ACTB_G1]/PITG_15117 [ACTB_G1]
PITG_06691 [RAC1] -> PITG_15078 [ACTB_G1]/PITG_15117 [ACTB_G1] (indirect effect)

## Genes
PITG_13237: alpha-actinin-1, putative [K05699]
PITG_15078: actin-like protein [K05692]
PITG_15117: actin-like protein [K05692]
PITG_06691: cell division control protein 42 [K04392]
PITG_12226: Phosphatidylinositol kinase (PIK-L2) [K07203; EC 2.7.11.1]
PITG_15408: phosphatidylinositol kinase (PIK-L1) [K07203; EC 2.7.11.1]
PITG_00569: phosphatidyl inositol kinase (PIK-B) [K00922; EC 2.7.1.153]
